Organism: Frankliniella occidentalis. Proteins placed by automatic annotation (unreviewed entries).

Member. Genes: LOC113202527 (A0A6J1S040)
  sphinganine + octadecanoyl-CoA = N-(octadecanoyl)-sphinganine + CoA + H(+) [RHEA:36547]
Member. Genes: LOC113208303 (A0A6J1SIH5)
  N-(9Z-octadecenoyl)-sphing-4-enine + UDP-alpha-D-xylose = beta-D-xylosyl-(1<->1')-N-(9Z-octadecenoyl)-sphing-4-enine + UDP + H(+) [RHEA:70247]
  UDP-alpha-D-xylose + an N-acylsphing-4-enine = a beta-D-xylosyl-(1<->1')-N-acylsphing-4-enine + UDP + H(+) [RHEA:70243]

Pathway: sphingolipid metabolism (lipid metabolism) in Frankliniella occidentalis.
